Organism: Notoacmeibacter ruber. Proteins placed by automatic annotation (unreviewed entries).

Sub-pathway: (S)-dihydroorotate from bicarbonate
Step 1 of 3: carbamoyl-phosphate synthase (glutamine-hydrolyzing) (EC 6.3.5.5); glutaminase (EC 3.5.1.2). Genes: carA (D8780_08825, A0A3L7JFR4)
  hydrogencarbonate + L-glutamine + 2 ATP + H2O = carbamoyl phosphate + L-glutamate + 2 ADP + phosphate + 2 H(+) [RHEA:18633]
  L-glutamine + H2O = L-glutamate + NH4(+) [RHEA:15889]
Step 1 of 3: carbamoyl-phosphate synthase (glutamine-hydrolyzing) (EC 6.3.5.5); carbamoyl-phosphate synthase (ammonia) (EC 6.3.4.16). Genes: carB (D8780_08850, A0A3L7JGR0)
  hydrogencarbonate + L-glutamine + 2 ATP + H2O = carbamoyl phosphate + L-glutamate + 2 ADP + phosphate + 2 H(+) [RHEA:18633]
  hydrogencarbonate + NH4(+) + 2 ATP = carbamoyl phosphate + 2 ADP + phosphate + 2 H(+) [RHEA:18029]
Step 2 of 3: aspartate carbamoyltransferase (EC 2.1.3.2). Genes: pyrB (D8780_05370, A0A3L7JB54)
  carbamoyl phosphate + L-aspartate = N-carbamoyl-L-aspartate + phosphate + H(+) [RHEA:20013]
Step 3 of 3: dihydroorotase (EC 3.5.2.3). Genes: pyrC (D8780_09645, A0A3L7JCB2)
  (S)-dihydroorotate + H2O = N-carbamoyl-L-aspartate + H(+) [RHEA:24296]

Sub-pathway: orotate from (S)-dihydroorotate (quinone route)
Step 1 of 1: dihydroorotate dehydrogenase (quinone) (EC 1.3.5.2). Genes: pyrD (D8780_02145, A0A3L7J8Y1)
  (S)-dihydroorotate + a quinone = orotate + a quinol [RHEA:30187]

Sub-pathway: UMP from orotate
Step 1 of 2: orotate phosphoribosyltransferase (EC 2.4.2.10). Genes: pyrE (D8780_04585, A0A3L7JIE4)
  orotidine 5'-phosphate + diphosphate = orotate + 5-phospho-alpha-D-ribose 1-diphosphate [RHEA:10380]
Step 2 of 2: orotidine-5'-phosphate decarboxylase (EC 4.1.1.23). Genes: pyrF (D8780_00235, A0A3L7JEF5)
  orotidine 5'-phosphate + H(+) = UMP + CO2 [RHEA:11596]

Pathway: UMP biosynthesis via de novo pathway (pyrimidine metabolism) in Notoacmeibacter ruber.
